Organism: Gordonia insulae. Proteins placed by automatic annotation (unreviewed entries).

Sub-pathway: acetyl-CoA from acetate
Step 1 of 2: acetate kinase (EC 2.7.2.1). Genes: ackA (D7316_04109, A0A3G8JRE6)
  acetate + ATP = acetyl phosphate + ADP [RHEA:11352]
Step 2 of 2: phosphate acetyltransferase (EC 2.3.1.8). Genes: pta (D7316_04108, A0A3G8JQX1)
  acetyl-CoA + phosphate = acetyl phosphate + CoA [RHEA:19521]

Pathway: acetyl-CoA biosynthesis (metabolic intermediate biosynthesis) in Gordonia insulae.
